L-threonine biosynthesis in Paenibacillus lycopersici

Class: Amino-acid biosynthesis. Proteins placed by automatic annotation (unreviewed entries).

Sub-pathway: L-threonine from L-aspartate
Step 1 of 5: aspartate kinase (EC 2.7.2.4). Genes: GXP70_11120 (A0A6C0FUB0), dapG (GXP70_12870, A0A6C0G2G9)
  L-aspartate + ATP = 4-phospho-L-aspartate + ADP [RHEA:23776]
Step 3 of 5: homoserine dehydrogenase (EC 1.1.1.3). Genes: GXP70_20105 (A0A6C0G2W6)
  L-homoserine + NADP(+) = L-aspartate 4-semialdehyde + NADPH + H(+) [RHEA:15761]
Step 4 of 5: homoserine kinase (EC 2.7.1.39). Genes: thrB (GXP70_20100, A0A6C0G528)
  L-homoserine + ATP = O-phospho-L-homoserine + ADP + H(+) [RHEA:13985]
